Carnitine metabolism in Oceanicella actignis

Class: Amine and polyamine metabolism. Proteins placed by automatic annotation (unreviewed entries).

Member: carnitine 3-dehydrogenase (EC 1.1.1.108). Genes: SAMN05216200_1113 (A0A1M7TWY1)
  carnitine + NAD(+) = 3-dehydrocarnitine + NADH + H(+) [RHEA:19265]
